A KEGG organism pathway
Organism: Citricoccus sp. SGAir0253 (Prokaryotes > Bacteria > Actinomycetota > Citricoccus)
Genes are placed on KEGG's reference pathway by orthology. The organism may not use every step.

## Reactions
trans-Cinnamate => cis-3-(3-Carboxyethenyl)-3,5-cyclohexadiene-1,2-diol. trans-Cinnamate + Oxygen + NADH + H+ <=> cis-3-(3-Carboxyethenyl)-3,5-cyclohexadiene-1,2-diol + NAD+ (R06783, EC 1.14.12.19). Catalysed by 3-phenylpropionate/trans-cinnamate dioxygenase ferredoxin reductase component: E7744_12950.
Phenylacetic acid => Phenylacetyl-CoA. ATP + Phenylacetic acid + CoA <=> AMP + Diphosphate + Phenylacetyl-CoA (R02539, EC 6.2.1.30). Catalysed by phenylacetate-CoA ligase: E7744_13105.
Phenylacetyl-CoA => 2-(1,2-Epoxy-1,2-dihydrophenyl)acetyl-CoA. Phenylacetyl-CoA + Oxygen + NADPH + H+ <=> 2-(1,2-Epoxy-1,2-dihydrophenyl)acetyl-CoA + H2O + NADP+ (R09838, EC 1.14.13.149). Catalysed by ring-1,2-phenylacetyl-CoA epoxidase subunit PaaA: paaA (E7744_13095); ring-1,2-phenylacetyl-CoA epoxidase subunit PaaB: E7744_13090.
(3S)-3-Hydroxyadipyl-CoA => 3-Oxoadipyl-CoA. (3S)-3-Hydroxyadipyl-CoA + NAD+ <=> 3-Oxoadipyl-CoA + NADH + H+ (R06941, EC 1.1.1.157). Catalysed by 3-hydroxybutyryl-CoA dehydrogenase: E7744_13135.
Phenylpropanoate => cis-3-(Carboxy-ethyl)-3,5-cyclo-hexadiene-1,2-diol. Phenylpropanoate + Oxygen + NADH + H+ <=> cis-3-(Carboxy-ethyl)-3,5-cyclo-hexadiene-1,2-diol + NAD+ (R06782, EC 1.14.12.19). Catalysed by 3-phenylpropionate/trans-cinnamate dioxygenase ferredoxin reductase component: E7744_12950.
Phenylpyruvate <=> L-Phenylalanine. L-Phenylalanine + 2-Oxoglutarate <=> Phenylpyruvate + L-Glutamate (R00694, EC 2.6.1.1, 2.6.1.9). Catalysed by aspartate aminotransferase: E7744_03885; histidinol-phosphate aminotransferase: E7744_10230.
L-Phenylalanine => 2-Phenylacetamide. L-Phenylalanine + Oxygen <=> 2-Phenylacetamide + CO2 (R00698, EC 1.11.1.21). Catalysed by catalase-peroxidase: katG (E7744_09070).

This pathway is Phenylalanine metabolism - Citricoccus sp. SGAir0253.
KEGG pathway cig00360
Class: Metabolism > Amino acid metabolism
